# Riboflavin metabolism - Hyaena hyaena (striped hyena)
KEGG pathway hhv00740
Organism: Hyaena hyaena (striped hyena) (Eukaryotes > Animals > Mammals > Carnivora)
The steps and any description are KEGG's general ones. This genome's genes are matched to them by orthology.
Class: Metabolism > Metabolism of cofactors and vitamins

## Reactions
* Riboflavin => FMN. ATP + Riboflavin <=> ADP + FMN (R00549, EC 2.7.1.26). Catalysed by riboflavin kinase: RFK (120238457).
* FMN => FAD. ATP + FMN <=> Diphosphate + FAD (R00161, EC 2.7.7.2). Catalysed by FAD synthetase: FLAD1 (120244705).
* FMN => Riboflavin. FMN + H2O <=> Riboflavin + Orthophosphate (R00548, EC 3.1.3.2). Catalysed by tartrate-resistant acid phosphatase type 5: ACP5 (120244414); low molecular weight phosphotyrosine protein phosphatase: ACP1 (120247919); lysosomal acid phosphatase: ACP2 (120228477).
* Riboflavin => Reduced riboflavin. Reduced riboflavin + NADP+ <=> Riboflavin + NADPH + H+ (R05707, EC 1.5.1.30). Catalysed by biliverdin reductase / flavin reductase: BLVRB (120240932).
* FAD => FMN. FAD + H2O <=> AMP + FMN (R00160, EC 3.6.1.9). Catalysed by ectonucleotide pyrophosphatase/phosphodiesterase family member 1/3: ENPP3 (120237217), ENPP1 (120237247).
* FAD => FADH2. FAD + NADPH + H+ <=> FADH2 + NADP+ (R09520, EC 1.5.1.30). Catalysed by biliverdin reductase / flavin reductase: BLVRB.
